TOPORS: predicted functional interactions
Reactome functional interaction network. Organism: Homo sapiens.

TOPORS has a predicted functional interaction (classifier score) with ABT1 (0.89), PSMC1 (0.91), SETX (0.91), SFPQ (0.89), TP53 (0.93), TRIM28 (0.89).